# O-Antigen repeat unit biosynthesis - Skermania pinensis
KEGG pathway spin00542
Organism: Skermania pinensis (Prokaryotes > Bacteria > Actinomycetota > Skermania)
Genes are placed on KEGG's reference pathway by orthology. The organism may not use every step.
Class: Metabolism > Glycan biosynthesis and metabolism

Genes:
* KV203_04995: undecaprenyl/decaprenyl-phosphate alpha-N-acetylglucosaminyl 1-phosphate transferase [K02851; EC 2.7.8.33, 2.7.8.35]
